L-tryptophan degradation via pyruvate pathway in Pleomorphomonas carboxyditropha

Class: Amino-acid degradation. Proteins placed by automatic annotation (unreviewed entries).

Sub-pathway: indole and pyruvate from L-tryptophan
Step 1 of 1: tryptophanase (EC 4.1.99.1). Genes: tnaA (CJ014_11490, A0A2G9WWN3)
  L-tryptophan + H2O = indole + pyruvate + NH4(+) [RHEA:19553]
